EMBL GEMs Aerococcus suis DSM 21500: Alanine and Aspartate Metabolism
Organism: Aerococcus suis DSM 21500
4 reactions and 3 genes.
The model file names no subsystems; reactions are grouped by the subsystem or pathway that their identifiers have in BiGG, VMH, KEGG or MetaCyc, so a group may be only a fragment of its pathway.

reaction | equation | compartment | EC | gene rule | PMID
Alanine racemase | L-Alanine ⇌ D-Alanine | cytosol | 5.1.1.1 | WP_084097846.1 | -
L-asparaginase | L-Asparagine + H2O → L-Aspartate + Ammonium | cytosol | 3.5.1.38 | WP_084098176.1 | -
Asparagine synthetase | L-Aspartate + ATP + Ammonium → AMP + L-Asparagine + H+ + Diphosphate | cytosol | 6.3.1.1 | - | -
Aspartate transaminase | 2-Oxoglutarate + L-Aspartate ⇌ L-Glutamate + Oxaloacetate | cytosol | 2.6.1.1 | WP_084098901.1 | -